Adenosylcobalamin biosynthesis in Corticibacter populi

Class: Cofactor biosynthesis. Proteins placed by automatic annotation (unreviewed entries).

Sub-pathway: adenosylcobalamin from cob(II)yrinate a,c-diamide
Step 2 of 7: corrinoid adenosyltransferase (EC 2.5.1.17). Genes: cobO (D8I35_07280, A0A3M6QTI7)
  2 cob(II)yrinate a,c diamide + reduced [electron-transfer flavoprotein] + 2 ATP = 2 adenosylcob(III)yrinate a,c-diamide + 2 triphosphate + oxidized [electron-transfer flavoprotein] + 3 H(+) [RHEA:11528]
  2 cob(II)alamin + reduced [electron-transfer flavoprotein] + 2 ATP = 2 adenosylcob(III)alamin + 2 triphosphate + oxidized [electron-transfer flavoprotein] + 3 H(+) [RHEA:28671]
Step 5 of 7: adenosylcobinamide-phosphate guanylyltransferase (EC 2.7.7.62); adenosylcobinamide kinase (EC 2.7.1.156). Genes: D8I35_07300 (A0A3M6QTI0)
  adenosylcob(III)inamide phosphate + GTP + H(+) = adenosylcob(III)inamide-GDP + diphosphate [RHEA:22712]
  adenosylcob(III)inamide + GTP = adenosylcob(III)inamide phosphate + GDP + H(+) [RHEA:15765]
  adenosylcob(III)inamide + ATP = adenosylcob(III)inamide phosphate + ADP + H(+) [RHEA:15769]
Step 7 of 7: adenosylcobinamide-GDP ribazoletransferase (EC 2.7.8.26). Genes: cobS (D8I35_06155, A0A3M6R055)
  alpha-ribazole 5'-phosphate + adenosylcob(III)inamide-GDP = adenosylcob(III)alamin 5'-phosphate + GMP + H(+) [RHEA:23560]
  alpha-ribazole + adenosylcob(III)inamide-GDP = adenosylcob(III)alamin + GMP + H(+) [RHEA:16049]

Not placed at a step:
Other members. Genes: cobD (D8I35_07275, A0A3M6QTJ9), cobQ (D8I35_07265, A0A3M6QV33)
